Organism: Mycoplasmoides genitalium G37 G-37, genome GCF_000027325.1 (Mycoplasmota); 3 of 8 orthologous groups of one pathway present.

- PlsC, 1-acyl-sn-glycerol-3-phosphate acyltransferase (COG0204; EC 2.3.1.51): MG_RS01210 (WP_009885752.1, 268 aa)
- CdsA, CDP-diglyceride synthetase (COG0575; EC 2.7.7.41): MG_RS02590 (WP_009885597.1, 397 aa)
- PgsA, Phosphatidylglycerophosphate synthase (COG0558; EC 2.7.8.5): MG_RS00625 (WP_193328795.1, 229 aa)
Not found in this genome: PlsB (COG2937), Cls (COG1502), Psd (COG0688), PgpA (COG1267), PgpB (COG0671)

Pathway or system: Phospholipid biosynthesis.
